Citrate cycle (TCA cycle) in unclassified Oscillibacter (metagenomic species pangenome msp_1143)
Subsystem of Gut microbiome atlas model msp_1143, a genome-scale metabolic model of unclassified Oscillibacter (metagenomic species pangenome msp_1143). It holds 7 reactions.
The model file names no subsystems; reactions are grouped by the subsystem or pathway that their identifiers have in BiGG, VMH, KEGG or MetaCyc, so a group may be only a fragment of its pathway.

- ATP + Pyruvate + H2CO3 ⇌ ADP + Phosphate + Oxaloacetate + H+ in the cytosol. Pyruvate:carbon-dioxide ligase (ADP-forming) (EC 6.4.1.1), no gene assigned.
- NAD + Isocitrate → NADH + CO2 + 2-Oxoglutarate in the cytosol. Isocitrate:NAD+ oxidoreductase (decarboxylating) (EC 1.1.1.41, 1.1.1.286), no gene assigned.
- CoA + 2-Oxoglutarate + 2 Oxidizedferredoxin → CO2 + 2 H+ + Succinyl-CoA + 2 Reducedferredoxin in the cytosol. 2-oxoglutarate:ferredoxin oxidoreductase (decarboxylating) (EC 1.2.7.3), no gene assigned.
- Succinyl-CoA + Dihydrolipoamide ⇌ CoA + S-Succinyldihydrolipoamide in the cytosol. succinyl-CoA:enzyme N6-(dihydrolipoyl)lysine S-succinyltransferase (EC 2.3.1.61), no gene assigned.
- Citrate ⇌ H2O + cis-Aconitate in the cytosol. citrate hydro-lyase (EC 4.2.1.3, 4.2.1.4), no gene assigned.
- Isocitrate ⇌ H2O + cis-Aconitate in the cytosol. isocitrate hydro-lyase (EC 4.2.1.3), no gene assigned.
- Succinate + Q ⇌ Fumarate + QH2 in the cytosol. Succinate:ubiquinone oxidoreductase (EC 1.3.5.1), no gene assigned.